A KEGG organism pathway
Organism: Corynebacterium terpenotabidum (Prokaryotes > Bacteria > Actinomycetota > Corynebacterium)
The steps and any description are KEGG's general ones. This genome's genes are matched to them by orthology.

Reaction sequence 1
1. UDP => dUDP. dUDP + Thioredoxin disulfide + H2O <=> Thioredoxin + UDP (R02018, EC 1.17.4.1). Catalysed by ribonucleoside-diphosphate reductase alpha chain: A606_03180; ribonucleoside-diphosphate reductase beta chain: A606_03190.
2. dUDP <=> dUTP. ATP + dUDP <=> ADP + dUTP (R02331, EC 2.7.4.6). Catalysed by nucleoside-diphosphate kinase: ndk (A606_03585).
3. dUTP => dUMP. dUTP + H2O <=> dUMP + Diphosphate (R02100, EC 3.6.1.23). Catalysed by dUTP diphosphatase: dut (A606_06260).
4. dUMP => dTMP. dUMP + 5,10-Methylenetetrahydrofolate <=> Dihydrofolate + dTMP (R02101, EC 2.1.1.45). Catalysed by thymidylate synthase: thyA (A606_02895). Alternatively: 5,10-Methylenetetrahydrofolate + dUMP + NADPH + H+ <=> Tetrahydrofolate + dTMP + NADP+ (R06613, EC 2.1.1.148). Catalysed by thymidylate synthase (FAD): thyX (A606_06540).
5. dTMP => dTDP. ATP + dTMP <=> ADP + dTDP (R02094, EC 2.7.4.9). Catalysed by dTMP kinase: A606_08730.
6. dTDP <=> dTTP. ATP + dTDP <=> ADP + dTTP (R02093, EC 2.7.4.6). Catalysed by nucleoside-diphosphate kinase: ndk.

Reaction sequence 2
1. UMP <=> UDP. ATP + UMP <=> ADP + UDP (R00158, EC 2.7.4.22). Catalysed by uridylate kinase: pyrH (A606_06840).
2. UDP <=> UTP. ATP + UDP <=> ADP + UTP (R00156, EC 2.7.4.6). Catalysed by nucleoside-diphosphate kinase: ndk.
3. UTP => CTP. ATP + UTP + Ammonia <=> ADP + Orthophosphate + CTP (R00571, EC 6.3.4.2). Catalysed by CTP synthase: pyrG (A606_05180). Alternatively: ATP + UTP + L-Glutamine + H2O <=> ADP + Orthophosphate + CTP + L-Glutamate (R00573, EC 6.3.4.2). Catalysed by CTP synthase: pyrG.
4. CTP <=> CDP. ATP + CDP <=> ADP + CTP (R00570, EC 2.7.4.6). Catalysed by nucleoside-diphosphate kinase: ndk.

Reaction sequence 3
1. ADP => dADP. dADP + Thioredoxin disulfide + H2O <=> Thioredoxin + ADP (R02017, EC 1.17.4.1). Catalysed by ribonucleoside-diphosphate reductase alpha chain: A606_03180; ribonucleoside-diphosphate reductase beta chain: A606_03190.
2. dADP => dATP. ATP + dADP <=> ADP + dATP (R01137, EC 2.7.4.6). Catalysed by nucleoside-diphosphate kinase: ndk.
3. New starting compound: GDP => dGDP. dGDP + Thioredoxin disulfide + H2O <=> GDP + Thioredoxin (R02019, EC 1.17.4.1). Catalysed by ribonucleoside-diphosphate reductase alpha chain: A606_03180; ribonucleoside-diphosphate reductase beta chain: A606_03190.
4. dGDP => dGTP. ATP + dGDP <=> ADP + dGTP (R01857, EC 2.7.4.6). Catalysed by nucleoside-diphosphate kinase: ndk.
5. New starting compound: CDP => dCDP. dCDP + Thioredoxin disulfide + H2O <=> Thioredoxin + CDP (R02024, EC 1.17.4.1). Catalysed by ribonucleoside-diphosphate reductase alpha chain: A606_03180; ribonucleoside-diphosphate reductase beta chain: A606_03190.
6. dCDP <=> dCTP. ATP + dCDP <=> ADP + dCTP (R02326, EC 2.7.4.6). Catalysed by nucleoside-diphosphate kinase: ndk.
7. New starting compound: UDP => dUDP. Reaction R02018 (A606_03180, A606_03190), as in step 1 of reaction sequence 1.
8. dUDP <=> dUTP. Reaction R02331 (ndk), as in step 2 of reaction sequence 1.

Reaction sequence 4
1. L-Glutamine => Carbamoyl phosphate. 2 ATP + L-Glutamine + HCO3- + H2O <=> 2 ADP + Orthophosphate + L-Glutamate + Carbamoyl phosphate (R00575, EC 6.3.5.5). Catalysed by carbamoyl-phosphate synthase large subunit: carB (A606_05935); carbamoyl-phosphate synthase small subunit: A606_05940.
2. Carbamoyl phosphate => N-Carbamoyl-L-aspartate. Carbamoyl phosphate + L-Aspartate <=> Orthophosphate + N-Carbamoyl-L-aspartate (R01397, EC 2.1.3.2). Catalysed by aspartate carbamoyltransferase catalytic subunit: pyrB (A606_05950).
3. N-Carbamoyl-L-aspartate <=> (S)-Dihydroorotate. (S)-Dihydroorotate + H2O <=> N-Carbamoyl-L-aspartate (R01993, EC 3.5.2.3). Catalysed by dihydroorotase: pyrC (A606_05945).
4. (S)-Dihydroorotate <=> Orotate. (S)-Dihydroorotate + Quinone <=> Orotate + Hydroquinone (R01868, EC 1.3.5.2). Catalysed by dihydroorotate dehydrogenase: A606_05625.
5. Orotate + 5-Phospho-alpha-D-ribose 1-diphosphate <=> Orotidine 5'-phosphate. Orotidine 5'-phosphate + Diphosphate <=> Orotate + 5-Phospho-alpha-D-ribose 1-diphosphate (R01870, EC 2.4.2.10). Catalysed by orotate phosphoribosyltransferase: pyrE (A606_01505).
6. Orotidine 5'-phosphate => UMP. Orotidine 5'-phosphate <=> UMP + CO2 (R00965, EC 4.1.1.23). Catalysed by orotidine-5'-phosphate decarboxylase: pyrF (A606_05930).

Further reactions
  3-Ureidopropionate => beta-Alanine. 3-Ureidopropionate + H2O <=> beta-Alanine + CO2 + Ammonia (R00905, EC 3.5.1.6). Catalysed by beta-ureidopropionase / N-carbamoyl-L-amino-acid hydrolase: A606_03940.
  (R)-3-Ureidoisobutyrate => (R)-3-Amino-2-methylpropanoate. (R)-3-Ureidoisobutyrate + H2O <=> (R)-3-Amino-2-methylpropanoate + CO2 + Ammonia (R04666, EC 3.5.1.6). Catalysed by beta-ureidopropionase / N-carbamoyl-L-amino-acid hydrolase: A606_03940.
  Uracil => UMP. UMP + Diphosphate <=> Uracil + 5-Phospho-alpha-D-ribose 1-diphosphate (R00966, EC 2.4.2.9). Catalysed by uracil phosphoribosyltransferase: upp (A606_08940); pyrimidine operon attenuation protein / uracil phosphoribosyltransferase: A606_05955.
  dUMP => dUDP. ATP + dUMP <=> ADP + dUDP (R02098, EC 2.7.4.9). Catalysed by dTMP kinase: A606_08730.
  Deoxyuridine <=> Uracil. Deoxyuridine + Orthophosphate <=> Uracil + 2-Deoxy-D-ribose 1-phosphate (R02484, EC 2.4.2.4). Catalysed by thymidine phosphorylase: deoA (A606_11595).
  Thymidine <=> Thymine + 2-Deoxy-D-ribose 1-phosphate. Thymidine + Orthophosphate <=> Thymine + 2-Deoxy-D-ribose 1-phosphate (R01570, EC 2.4.2.4). Catalysed by thymidine phosphorylase: deoA.
  dTTP => dTMP. dTTP + H2O <=> dTMP + Diphosphate (R11323, EC 3.6.1.-). Catalysed by nucleoside triphosphate pyrophosphatase: A606_08895.
  UTP => UMP. UTP + H2O <=> UMP + Diphosphate (R00662, EC 3.6.1.-). Catalysed by nucleoside triphosphate pyrophosphatase: A606_08895.
  CTP => CMP. CTP + H2O <=> CMP + Diphosphate (R00515, EC 3.6.1.-). Catalysed by nucleoside triphosphate pyrophosphatase: A606_08895.
  2'-Deoxy-5-hydroxymethylcytidine-5'-diphosphate => 2'-Deoxy-5-hydroxymethylcytidine-5'-triphosphate. 2'-Deoxy-5-hydroxymethylcytidine-5'-diphosphate + ATP <=> 2'-Deoxy-5-hydroxymethylcytidine-5'-triphosphate + ADP (R00139, EC 2.7.4.6). Catalysed by nucleoside-diphosphate kinase: ndk.
  Deoxycytidine => Deoxyuridine. Deoxycytidine + H2O <=> Deoxyuridine + Ammonia (R02485, EC 3.5.4.5). Catalysed by cytidine deaminase: A606_11600.
  dCTP => dUTP. dCTP + H2O <=> dUTP + Ammonia (R02325, EC 3.5.4.13). Catalysed by dCTP deaminase: dcd (A606_01310).
  Cytidine => Uridine. Cytidine + H2O <=> Uridine + Ammonia (R01878, EC 3.5.4.5). Catalysed by cytidine deaminase: A606_11600.

Name of this pathway: Pyrimidine metabolism - Corynebacterium terpenotabidum
KEGG pathway cter00240
Class: Metabolism > Nucleotide metabolism

Modules complete in this genome
  Pyrimidine ribonucleotide biosynthesis, UMP => UDP/UTP,CDP/CTP (M00052)
  Deoxyribonucleotide biosynthesis, ADP/GDP/CDP/UDP => dATP/dGTP/dCTP/dUTP (M00053)
  Pyrimidine deoxyribonucleotide biosynthesis, UDP => dTTP (M00938)
